# Lipopolysaccharide biosynthesis - Pandoraea vervacti
KEGG pathway pve00540
Organism: Pandoraea vervacti (Prokaryotes > Bacteria > Betaproteobacteria > Pandoraea)
Genes are placed on KEGG's reference pathway by orthology. The organism may not use every step.
Class: Metabolism > Glycan biosynthesis and metabolism

[KDO2-lipid A biosynthesis, Raetz pathway, LpxL-LpxM type (module M00060, partly present)]
1. UDP-N-acetyl-alpha-D-glucosamine => UDP-3-O-(3-hydroxytetradecanoyl)-N-acetylglucosamine. (3R)-3-Hydroxytetradecanoyl-[acyl-carrier protein] + UDP-N-acetyl-alpha-D-glucosamine <=> Acyl-carrier protein + UDP-3-O-(3-hydroxytetradecanoyl)-N-acetylglucosamine (R04567, EC 2.3.1.129). Catalysed by UDP-N-acetylglucosamine acyltransferase: UC34_11120.
2. UDP-3-O-(3-hydroxytetradecanoyl)-N-acetylglucosamine => UDP-3-O-(3-hydroxytetradecanoyl)-D-glucosamine. UDP-3-O-(3-hydroxytetradecanoyl)-N-acetylglucosamine + H2O <=> UDP-3-O-(3-hydroxytetradecanoyl)-D-glucosamine + Acetate (R04587, EC 3.5.1.108). Catalysed by UDP-3-O-[3-hydroxymyristoyl] N-acetylglucosamine deacetylase: UC34_21700.
3. UDP-3-O-(3-hydroxytetradecanoyl)-D-glucosamine => UDP-2,3-bis(3-hydroxytetradecanoyl)glucosamine. UDP-3-O-(3-hydroxytetradecanoyl)-D-glucosamine + (3R)-3-Hydroxytetradecanoyl-[acyl-carrier protein] <=> UDP-2,3-bis(3-hydroxytetradecanoyl)glucosamine + Acyl-carrier protein (R04550, EC 2.3.1.191). Catalysed by UDP-3-O-[3-hydroxymyristoyl] glucosamine N-acyltransferase: UC34_11110.
4. UDP-2,3-bis(3-hydroxytetradecanoyl)glucosamine => Lipid X. UDP-2,3-bis(3-hydroxytetradecanoyl)glucosamine + H2O <=> UMP + Lipid X (R04549, EC 3.6.1.54). Catalysed by UDP-2,3-diacylglucosamine hydrolase: UC34_09545.
5. UDP-2,3-bis(3-hydroxytetradecanoyl)glucosamine + Lipid X => Lipid A disaccharide. UDP-2,3-bis(3-hydroxytetradecanoyl)glucosamine + Lipid X <=> UDP + Lipid A disaccharide (R04606, EC 2.4.1.182). Catalysed by lipid-A-disaccharide synthase: UC34_11125.
6. Lipid A disaccharide => 2,3,2'3'-Tetrakis(3-hydroxytetradecanoyl)-D-glucosaminyl-1,6-beta-D-glucosamine 1,4'-bisphosphate. ATP + Lipid A disaccharide <=> ADP + 2,3,2'3'-Tetrakis(3-hydroxytetradecanoyl)-D-glucosaminyl-1,6-beta-D-glucosamine 1,4'-bisphosphate (R04657, EC 2.7.1.130). Catalysed by tetraacyldisaccharide 4'-kinase: UC34_19425.
7. 2,3,2'3'-Tetrakis(3-hydroxytetradecanoyl)-D-glucosaminyl-1,6-beta-D-glucosamine 1,4'-bisphosphate => 3-Deoxy-D-manno-octulosonyl-lipid IV(A). 2,3,2'3'-Tetrakis(3-hydroxytetradecanoyl)-D-glucosaminyl-1,6-beta-D-glucosamine 1,4'-bisphosphate + CMP-3-deoxy-D-manno-octulosonate <=> 3-Deoxy-D-manno-octulosonyl-lipid IV(A) + CMP (R04658, EC 2.4.99.12). Catalysed by 3-deoxy-D-manno-octulosonic-acid transferase: UC34_20855.
8. 3-Deoxy-D-manno-octulosonyl-lipid IV(A) => KDO2-lipid IVA. 3-Deoxy-D-manno-octulosonyl-lipid IV(A) + CMP-3-deoxy-D-manno-octulosonate <=> KDO2-lipid IVA + CMP (R05074, EC 2.4.99.13). Catalysed by 3-deoxy-D-manno-octulosonic-acid transferase: UC34_20855.
9. KDO2-lipid IVA => Lauroyl-KDO2-lipid IV(A). Dodecanoyl-[acyl-carrier protein] + KDO2-lipid IVA <=> Lauroyl-KDO2-lipid IV(A) + Acyl-carrier protein (R05146, EC 2.3.1.241). Catalysed by Kdo2-lipid IVA lauroyltransferase/acyltransferase: UC34_01245.
10. Lauroyl-KDO2-lipid IV(A) => KDO2-lipid A. Reaction R05075. No gene is listed for this step.

[Further reactions]
KDO2-lipid A => (S)-2-Hydroxymyristate-modified lipid A. KDO2-lipid A + 2-Oxoglutarate + Oxygen <=> (S)-2-Hydroxymyristate-modified lipid A + Succinate + CO2 (R12210, EC 1.14.11.-). Catalysed by beta-hydroxylase: UC34_21465.
Octadecanoyl-[acyl-carrier protein] + H. pylori KDO2-lipid IVA <=> Stearoyl-KDO2-lipid IVA + Acyl-carrier protein (R12193, EC 2.3.1.-). Catalysed by Kdo2-lipid IVA lauroyltransferase/acyltransferase: UC34_01245.
3-Deoxy-D-manno-octulosonyl-lipid IV(A) + CMP-3-deoxy-D-manno-octulosonate <=> Di[3-deoxy-D-manno-octulosonyl]-lipid IV(A) + CMP (R06285, EC 2.4.99.13). Catalysed by 3-deoxy-D-manno-octulosonic-acid transferase: UC34_20855.

[Other genes on the map]
UC34_20865: lipopolysaccharide heptosyltransferase I [K02841; EC 2.4.99.23]
UC34_18090: lipopolysaccharide heptosyltransferase II [K02843; EC 2.4.99.24]
UC34_09485: hypothetical protein [K19353; EC 2.7.8.-]
